(R)-pantothenate biosynthesis in Niallia nealsonii

Class: Cofactor biosynthesis. Proteins placed by automatic annotation (unreviewed entries).

Sub-pathway: (R)-pantoate from 3-methyl-2-oxobutanoate
Step 1 of 2: 3-methyl-2-oxobutanoate hydroxymethyltransferase (EC 2.1.2.11). Genes: panB (CWS01_08525, A0A2N0Z3M1)
  (6R)-5,10-methylene-5,6,7,8-tetrahydrofolate + 3-methyl-2-oxobutanoate + H2O = 2-dehydropantoate + (6S)-5,6,7,8-tetrahydrofolate [RHEA:11824]
Step 2 of 2: 2-dehydropantoate 2-reductase (EC 1.1.1.169). Genes: CWS01_18520 (A0A2N0YY01), CWS01_04000 (A0A2N0Z6A0)
  (R)-pantoate + NADP(+) = 2-dehydropantoate + NADPH + H(+) [RHEA:16233]

Sub-pathway: beta-alanine from L-aspartate
Step 1 of 1: aspartate 1-decarboxylase (EC 4.1.1.11). Genes: panD (CWS01_08515, A0A2N0Z3L4)
  L-aspartate + H(+) = beta-alanine + CO2 [RHEA:19497]

Sub-pathway: (R)-pantothenate from (R)-pantoate and beta-alanine
Step 1 of 1: pantoate--beta-alanine ligase (AMP-forming) (EC 6.3.2.1). Genes: panC (CWS01_08520, A0A2N0Z3K6)
  (R)-pantoate + beta-alanine + ATP = (R)-pantothenate + AMP + diphosphate + H(+) [RHEA:10912]
